Secondary metabolism > terpenoids > methylerythritol phosphate (MEP) pathway > 4-diphosphocytidyl-2-C-methyl-D-erythritol kinase
Tripterygium wilfordii, MapMan bin assignment (PLAZA 5.0)

Identifier: 9.1.2.5
Parent bin: Secondary metabolism > terpenoids > methylerythritol phosphate (MEP) pathway

Genes assigned to this bin (2):
- TWI31G0496
- TWI75G0612
